AGORA2 Bifidobacterium longum ERR2230052: Bile acid metabolism
Organism: Bifidobacterium longum ERR2230052
8 reactions.

1. Glycochenodeoxycholate hydrolysis by bile salt hydrolase (EC 3.5.1.24)
   glycochenodeoxycholate + H2O -> chenodeoxycholate + Glycine + H+  (extracellular space)

2. Glycocholate hydrolysis by bile salt hydrolase (EC 3.5.1.24)
   glycocholate + H2O -> Cholate + Glycine + H+  (extracellular space)

3. Glycodeoxycholate hydrolysis by bile salt hydrolase (EC 3.5.1.24)
   Glycodeoxycholic Acid + H2O -> deoxycholic acid + Glycine + H+  (extracellular space)

4. Glycolithocholate hydrolysis by bile salt hydrolase (EC 3.5.1.24)
   glycolithocholate + H2O -> lithocholate + Glycine  (extracellular space)

5. Taurochenodeoxycholate hydrolysis by bile salt hydrolase (EC 3.5.1.24, EC 3.5.1.74)
   H2O + taurochenodeoxycholate -> chenodeoxycholate + H+ + Taurine  (extracellular space)

6. Taurocholate hydrolysis by bile salt hydrolase (EC 3.5.1.24)
   H2O + taurocholate -> Cholate + H+ + Taurine  (extracellular space)

7. Taurodeoxycholate hydrolysis by bile salt hydrolase (EC 3.5.1.24)
   H2O + Taurodeoxycholic acid -> deoxycholic acid + Taurine  (extracellular space)

8. Taurolithocholate hydrolysis by bile salt hydrolase (EC 3.5.1.24)
   taurolithocholate + H2O -> lithocholate + Taurine  (extracellular space)